Organism: Salmonella enterica subsp. enterica serovar Typhi. Proteins placed by automatic annotation (unreviewed entries).

Sub-pathway: CoA from (R)-pantothenate
Step 3 of 5: phosphopantothenoylcysteine decarboxylase (EC 4.1.1.36); phosphopantothenate--cysteine ligase (CTP) (EC 6.3.2.5). Genes: dfp (t3788, Q8Z2H3)
  N-[(R)-4-phosphopantothenoyl]-L-cysteine + H(+) = (R)-4'-phosphopantetheine + CO2 [RHEA:16793]
  (R)-4'-phosphopantothenate + L-cysteine + CTP = N-[(R)-4-phosphopantothenoyl]-L-cysteine + CMP + diphosphate + H(+) [RHEA:19397]

Pathway: coenzyme A biosynthesis (cofactor biosynthesis) in Salmonella enterica subsp. enterica serovar Typhi.
